Organism: Desulfurella acetivorans A63, genome GCA_000517565.1 (Campylobacterota); 4 of 7 orthologous groups of one pathway present.

- NrdD, Anaerobic ribonucleoside-triphosphate reductase (COG1328; EC 1.1.98.6): DESACE_00815 (AHF96548.1, 697 aa)
  a ribonucleoside 5'-triphosphate + formate + H(+) = a 2'-deoxyribonucleoside 5'-triphosphate + CO2 + H2O
- Dcd, dCTP deaminase (COG0717; EC 3.5.4.13): DESACE_06035 (AHF97211.1, 187 aa)
  dCTP + H2O + H(+) = dUTP + NH4(+)
- ThyX, Thymidylate synthase, FAD-dependent (COG1351; EC 2.1.1.148): DESACE_05360 (AHF97130.1, 215 aa)
  dUMP + (6R)-5,10-methylene-5,6,7,8-tetrahydrofolate + NADPH + H(+) = dTMP + (6S)-5,6,7,8-tetrahydrofolate + NADP(+)
- Tmk, Thymidylate kinase (COG0125; EC 2.7.4.9): DESACE_04060 (AHF96968.1, 185 aa)
  dTMP + ATP = dTDP + ADP
Not found in this genome: Dut (COG0756), Dut2 (COG4508), ThyA (COG0207)

Pathway or system: Thymidylate biosynthesis.
